Organism: Candidatus Burkholderia verschuerenii. Proteins placed by automatic annotation (unreviewed entries).

Sub-pathway: (S)-malate from isocitrate
Step 2 of 2: malate synthase (EC 2.3.3.9). Genes: BVER_04306 (A0A0L0MGH3)
  glyoxylate + acetyl-CoA + H2O = (S)-malate + CoA + H(+) [RHEA:18181]

Pathway: glyoxylate cycle (carbohydrate metabolism) in Candidatus Burkholderia verschuerenii.
